A KEGG organism pathway
Organism: Rhodobacteraceae bacterium SC52 (Prokaryotes > Bacteria > Alphaproteobacteria > unclassified Paracoccaceae)
Derived from the reference map by orthology, which does not show that the pathway is active here.
Only part of this genome's gene assignments is listed here.

Reaction sequence 1 (genes listed for only part of it)
Step 1: GTP => 2,5-Diamino-6-(5-phospho-D-ribosylamino)pyrimidin-4(3H)-one. GTP + 4 H2O <=> Formate + 2,5-Diamino-6-(5-phospho-D-ribosylamino)pyrimidin-4(3H)-one + 2 Orthophosphate (R00425, EC 3.5.4.25). Catalysed by GTP cyclohydrolase II: ribA (G5B39_03460); 3,4-dihydroxy 2-butanone 4-phosphate synthase / GTP cyclohydrolase II: ribB (G5B39_09490).
Step 2: 2,5-Diamino-6-(5-phospho-D-ribosylamino)pyrimidin-4(3H)-one => 5-Amino-6-(5'-phosphoribosylamino)uracil. 2,5-Diamino-6-(5-phospho-D-ribosylamino)pyrimidin-4(3H)-one + H2O <=> 5-Amino-6-(5'-phosphoribosylamino)uracil + Ammonia (R03459, EC 3.5.4.26). Catalysed by diaminohydroxyphosphoribosylaminopyrimidine deaminase / 5-amino-6-(5-phosphoribosylamino)uracil reductase: ribD (G5B39_09690), G5B39_13385.
Step 3: 5-Amino-6-(5'-phosphoribosylamino)uracil => 5-Amino-6-(5'-phospho-D-ribitylamino)uracil. 5-Amino-6-(5'-phospho-D-ribitylamino)uracil + NADP+ <=> 5-Amino-6-(5'-phosphoribosylamino)uracil + NADPH + H+ (R03458, EC 1.1.1.193). Catalysed by diaminohydroxyphosphoribosylaminopyrimidine deaminase / 5-amino-6-(5-phosphoribosylamino)uracil reductase: ribD, G5B39_13385.
Step 4: 5-Amino-6-(5'-phospho-D-ribitylamino)uracil => 5-Amino-6-(1-D-ribitylamino)uracil. Reaction R07280.
Step 5: New starting compound: D-Ribulose 5-phosphate => L-3,4-Dihydroxybutan-2-one 4-phosphate. D-Ribulose 5-phosphate <=> L-3,4-Dihydroxybutan-2-one 4-phosphate + Formate (R07281, EC 4.1.99.12). Catalysed by 3,4-dihydroxy 2-butanone 4-phosphate synthase / GTP cyclohydrolase II: ribB.
Step 6: 5-Amino-6-(1-D-ribitylamino)uracil + L-3,4-Dihydroxybutan-2-one 4-phosphate => 6,7-Dimethyl-8-(D-ribityl)lumazine. 5-Amino-6-(1-D-ribitylamino)uracil + L-3,4-Dihydroxybutan-2-one 4-phosphate <=> 6,7-Dimethyl-8-(D-ribityl)lumazine + 2 H2O + Orthophosphate (R04457, EC 2.5.1.78). Catalysed by 6,7-dimethyl-8-ribityllumazine synthase: G5B39_09495, G5B39_14195.
Step 7: 6,7-Dimethyl-8-(D-ribityl)lumazine => Riboflavin. 2 6,7-Dimethyl-8-(D-ribityl)lumazine <=> Riboflavin + 5-Amino-6-(1-D-ribitylamino)uracil (R00066, EC 2.5.1.9). Catalysed by riboflavin synthase: G5B39_09480.
Step 8: Riboflavin => FMN. ATP + Riboflavin <=> ADP + FMN (R00549, EC 2.7.1.26). Catalysed by riboflavin kinase / FMN adenylyltransferase: G5B39_03390.
Step 9: FMN => FAD. ATP + FMN <=> Diphosphate + FAD (R00161, EC 2.7.7.2). Catalysed by riboflavin kinase / FMN adenylyltransferase: G5B39_03390.

Further reactions
FMN => Reduced FMN. Reduced FMN + NAD+ <=> FMN + NADH + H+ (R05705, EC 1.5.1.42). Catalysed by sulfoquinovose monooxygenase component: G5B39_08855.
Reduced FMN => Dimethylbenzimidazole. Reduced FMN + Oxygen <=> Dimethylbenzimidazole + D-Erythrose 4-phosphate + H2O (R09083, EC 1.13.11.79). Catalysed by 5,6-dimethylbenzimidazole synthase: bluB (G5B39_09260).
Dimethylallyl diphosphate => Dimethylallyl phosphate. Dimethylallyl diphosphate + H2O <=> Dimethylallyl phosphate + Orthophosphate (R12896, EC 3.6.1.-). Catalysed by ADP-ribose diphosphatase: G5B39_11645.
Prenol => Dimethylallyl phosphate. Prenol + ATP <=> Dimethylallyl phosphate + ADP (R12897, EC 2.7.1.-). Catalysed by hydroxyethylthiazole kinase: thiM (G5B39_05580).

This pathway is Riboflavin metabolism - Rhodobacteraceae bacterium SC52.
KEGG pathway faq00740
Class: Metabolism > Metabolism of cofactors and vitamins
